# Protein biosynthesis > ribosome biogenesis > large ribosomal subunit (LSU) > LSU proteome > component RPL32

Organism: Coffea canephora
Source: MapMan bin assignment (PLAZA 5.0)

Genes assigned to this bin (3):
- Cc00_g17890
- Cc01_g16340
- Cc09_g09770

Identifier: 17.1.2.1.33
Parent bin: Protein biosynthesis > ribosome biogenesis > large ribosomal subunit (LSU) > LSU proteome
